Organism: Zea mays M162W
Source: MaizeGDB_E2P2_M162W E2P2 pathway table (computationally predicted pathway/genome database)

Reactions in order:
1. L-homocysteine + L-serine <=> H2O + L-cystathionine (EC 4.2.1.22)
   enzyme: cystathionine beta-synthase, encoded by Zm00033ab009660
   follows step 4
2. L-cystathionine + H2O => L-cysteine + 2-oxobutanoate + ammonium (EC 4.4.1.1)
   enzyme: cystathionine gamma-lyase, encoded by Zm00033ab136500, Zm00033ab352330, Zm00033ab352340
3. O-succinyl-L-homoserine + L-cysteine <=> L-cystathionine + succinate + H+ (EC 2.5.1.48)
   enzyme: cystathionine gamma-synthase, encoded by Zm00033ab019250, Zm00033ab051360, Zm00033ab051370, Zm00033ab329070, Zm00033ab414580
   follows step 1
4. L-cystathionine + H2O => L-homocysteine + pyruvate + ammonium (EC 4.4.1.13)
   no enzyme is linked to this step in the database
   follows step 1

Genes (9): Zm00033ab009660, Zm00033ab136500, Zm00033ab352330, Zm00033ab352340, Zm00033ab019250, Zm00033ab051360, Zm00033ab051370, Zm00033ab329070, Zm00033ab414580

The pathway described above is: homocysteine and cysteine interconversion

Identifier: PWY-801
Synonyms: transsulfuration pathway
Pathway class: Metabolite Interconversion
Linked pathways: L-homocysteine -> L-homocysteine biosynthesis
Evidence in the reference record: computational

Summary (from the reference record of this pathway):
Transsulfuration pathways consist of reactions that allow the interconversion of L-homocysteine and L-cysteine via the intermediary formation of L-cystathionine. In enteric bacteria transsulfuration only occurs from L-cysteine to L-homocysteine. In mammalian cells it only occurs in the opposite direction, from L-homocysteine to L-cysteine. In Saccharomyces cerevisiae, plants, and some archaebacteria both transsulfuration routes exist, catalyzed by two different sets of enzymes [PMID 9409150].
